A KEGG organism pathway
Organism: Rickettsia parkeri (Prokaryotes > Bacteria > Alphaproteobacteria > Rickettsia)
Derived from the reference map by orthology, which does not show that the pathway is active here.

## Reactions
- L-Alanine <=> D-Alanine (R00401, EC 5.1.1.1). Catalysed by alanine racemase: alr (MC1_00720).
- D-Alanine => D-Alanyl-D-alanine. ATP + 2 D-Alanine <=> ADP + Orthophosphate + D-Alanyl-D-alanine (R01150, EC 6.3.2.4). Catalysed by D-alanine-D-alanine ligase: ddl (MC1_01870).
- D-Glutamate => UDP-N-acetylmuramoyl-L-alanyl-D-glutamate. ATP + UDP-N-acetylmuramoyl-L-alanine + D-Glutamate <=> ADP + Orthophosphate + UDP-N-acetylmuramoyl-L-alanyl-D-glutamate (R02783, EC 6.3.2.9). Catalysed by UDP-N-acetylmuramoylalanine--D-glutamate ligase: murD (MC1_03150).
- LL-2,6-Diaminoheptanedioate <=> meso-2,6-Diaminoheptanedioate (R02735, EC 5.1.1.7). Catalysed by diaminopimelate epimerase: dapF (MC1_03270).

The pathway described above: D-Amino acid metabolism - Rickettsia parkeri
KEGG pathway rpp00470
Class: Metabolism > Metabolism of other amino acids
